N-acetylneuraminate degradation in Rhodococcus erythropolis PR4

Class: Amino-sugar metabolism. Proteins placed by automatic annotation (unreviewed entries).

Sub-pathway: D-fructose 6-phosphate from N-acetylneuraminate
Step 3 of 5: N-acylglucosamine-6-phosphate 2-epimerase (EC 5.1.3.9). Genes: nanE (RER_09490, C0ZRA7)
  an N-acyl-D-glucosamine 6-phosphate = an N-acyl-D-mannosamine 6-phosphate [RHEA:23932]
Step 5 of 5: glucosamine-6-phosphate deaminase (EC 3.5.99.6). Genes: nagB (RER_09520, C0ZRB0), nagB (RER_12190, C0ZSV4), nagB (RER_39570, C1A230)
  alpha-D-glucosamine 6-phosphate + H2O = beta-D-fructose 6-phosphate + NH4(+) [RHEA:12172]
